MapMan bin: RNA biosynthesis > transcriptional regulation > transcription factor (C2H2-ZF)
Species: Salvia bowleyana
Database: MapMan bin assignment (PLAZA 5.0)
Identifier: 15.5.15
Parent bin: RNA biosynthesis > transcriptional regulation

Genes assigned to this bin (85):
SalBow2G3068 SalBow3G0754 SalBow8G5569 SalBow5G4671 SalBow3G2831 SalBow8G2134 SalBow5G3978 SalBow7G0013 SalBow4G2646 SalBow3G2498 SalBow8G4532 SalBow7G4847 SalBow8G0746 SalBow1G3700 SalBow6G3648 SalBow7G2259 SalBow1G1997 SalBow6G6187 SalBow8G0951 SalBow7G0485 SalBow3G1689 SalBow3G3513 SalBow7G2800 SalBow7G3562 SalBow4G1600
SalBow7G1227 SalBow5G0331 SalBow6G2815 SalBow5G5562 SalBow4G0902 SalBow7G3944 SalBow1G0479 SalBow6G4313 SalBow5G0262 SalBow8G5076 SalBow5G1586 SalBow8G2676 SalBow5G1611 SalBow7G0051 SalBow6G0364 SalBow2G0127 SalBow6G0019 SalBow8G2903 SalBow5G2436 SalBow4G0861 SalBow6G1022 SalBow2G0072 SalBow8G2697 SalBow7G1742 SalBow6G6137
SalBow7G2984 SalBow8G1785 SalBow7G0643 SalBow5G3429 SalBow7G3447 SalBow6G4086 SalBow5G3920 SalBow5G5513 SalBow4G1265 SalBow2G2723 SalBow8G1476 SalBow7G3351 SalBow3G3002 SalBow1G8527 SalBow7G0265 SalBow7G0916 SalBow4G0890 SalBow8G4757 SalBow2G3388 SalBow6G4131 SalBow8G0278 SalBow7G0627 SalBow6G4745 SalBow6G1176 SalBow8G1652
SalBow5G2227 SalBow6G5318 SalBow6G3839 SalBow8G4472 SalBow6G6144 SalBow6G1116 SalBow6G6856 SalBow5G2693 SalBow6G4787 SalBow5G5261
